# Solute transport > carrier-mediated transport > DMT superfamily > NST-TPT group > nucleotide sugar transporter (URGT/UXT)

Organism: Brassica rapa
Source: MapMan bin assignment (PLAZA 5.0)

Genes assigned to this bin (14):
BraA09t38787Z, BraA08t35493Z, BraA09t42011Z, BraA06t24817Z, BraA09t37581Z, BraA08t34316Z, BraA07t31762Z, BraA01t00043Z, BraA07t29592Z, BraA05t21287Z, BraA08t34845Z, BraA10t42808Z, BraA03t12074Z, BraA04t17712Z

Identifier: 24.2.1.1.3
Parent bin: Solute transport > carrier-mediated transport > DMT superfamily > NST-TPT group
